Target: Amigo2
Organism: Rattus norvegicus (translated from human by orthology)
Evidence: text mining, prediction, high-throughput screens or automatic expansion of pathway diagrams; not curated as such by hand
Identifier: A0A0G2JSI9

Text-mined or predicted regulation:
Transcription factors without a cited paper, each regulates transcription of Amigo2: A0A8I5ZMQ8, Egr1, Foxa1, Gata3, Hnf4a, Prdm14, Runx1, Tfap2c, Tp53 [PAZAR, DoRothEA confidence D]; A0A8I5ZMT2, A6KC47, Hinfp, Nr5a2, Smad3 [ReMap, DoRothEA confidence D]; Ep300, Jund, Nr3c1 [ENCODE-proximal]; Gata2 [HOCOMOCO, PAZAR, DoRothEA confidence C]; Prdm1 [ENCODE-proximal, ReMap, DoRothEA confidence D]